Organism: Rattus norvegicus (translated from human by orthology)

Regulation collected from pathway and interaction resources:
1. Apex1 (DNA repair nuclease/redox regulator APEX1) activates [this gene product] [SPIKE; PMID 18259689]
2. Cdk2 activates [this gene product] [PhosphoSite, SIGNOR, iPTMnet; PMID 25364462]
3. Signalling regulators without a cited paper, each activates [this gene product]: Tdg [Wang]
4. Binding partners, no direction known: Pcna [DIP, HINT, HPRD, Lit-BM-17; PMID 10393198, 12171929]; Rpa2 [DIP, HINT, HPRD, Lit-BM-17; PMID 10393198, 11081631]; Tle5 [HINT, HuRI; PMID 33961781]

Target: A6I5Q4
Identifier: A6I5Q4